Cysteine Metabolism in Salinispora tropica CNB 440
Subsystem of EMBL GEMs Salinispora tropica CNB 440, a genome-scale metabolic model of Salinispora tropica CNB 440. It holds 8 reactions and 16 genes.
The model file names no subsystems; reactions are grouped by the subsystem or pathway that their identifiers have in BiGG, VMH, KEGG or MetaCyc, so a group may be only a fragment of its pathway.

- Cys-Gly + H2O -> L-Cysteine + Glycine in the cytosol. Alanyl aminopeptidase (cys-gly) (EC 3.4.13.18), encoded by WP_011904621.1 or WP_012014528.1 or WP_028568920.1.
- L-Cysteine + H2O -> Hydrogen sulfide + Ammonium + Pyruvate in the cytosol. Cysteine Desulfhydrase (EC 4.4.1.8), encoded by WP_011905169.1.
- O-Acetyl-L-serine + Hydrogen sulfide -> Acetate + L-Cysteine + H+ in the cytosol. Cysteine synthase (EC 2.5.1.65), encoded by WP_011905005.1 or WP_026274934.1 or WP_026275174.1.
- ATP + GTP + H2O + Sulfate -> Adenosine 5'-phosphosulfate + GDP + Phosphate + Diphosphate in the cytosol. Sulfate adenyltransferase (EC 2.7.7.4), encoded by WP_012015126.1 or (WP_011904704.1 and WP_011904705.1).
- Adenosine 5'-phosphosulfate + ATP -> ADP + H+ + 3'-Phosphoadenylyl sulfate in the cytosol. Adenylyl-sulfate kinase (EC 2.7.1.25), encoded by WP_012014998.1 or (WP_011904704.1 and WP_011904705.1).
- 3'-Phosphoadenylyl sulfate + Reduced thioredoxin -> 2 H+ + Adenosine 3',5'-bisphosphate + Sulfite + Oxidized thioredoxin in the cytosol. Phosphoadenylyl-sulfate reductase (thioredoxin) (EC 1.8.4.8), encoded by WP_011904641.1 or WP_012014909.1 or WP_012015772.1.
- H2O + Adenosine 3',5'-bisphosphate -> AMP + Phosphate in the cytosol. 3',5'-bisphosphate nucleotidase (EC 3.1.3.7), encoded by WP_011904703.1.
- Acetyl-CoA + L-Serine <-> O-Acetyl-L-serine + CoA in the cytosol. Serine O-acetyltransferase (EC 2.3.1.30), encoded by WP_012014291.1.

Genes: WP_012014998.1, WP_011904704.1, WP_011904705.1, WP_011904621.1, WP_012014528.1, WP_028568920.1, WP_011904703.1, WP_011905169.1, WP_011905005.1, WP_026274934.1, WP_026275174.1, WP_011904641.1, WP_012014909.1, WP_012015772.1, WP_012015126.1, WP_012014291.1